Organism: Zostera marina
Source: MapMan bin assignment (PLAZA 5.0)

Genes assigned to this bin (1):
- Zosma05g03600

MapMan bin: Cell wall organisation > pectin > rhamnogalacturonan II > biosynthesis > 1,3-alpha-D-xylosyltransferase
Identifier: 21.3.3.1.1
Parent bin: Cell wall organisation > pectin > rhamnogalacturonan II > biosynthesis
